Organism: Xenopus tropicalis

Inferred computationally, by protein orthology, from the curated human pathway; names of forms and residue numbers follow that pathway's proteins.

Steps, following the curated links (steps without a link are placed after those that make their inputs):

Step 1: kynurenine + O2 + NADPH + H+ => 3-hydroxykynurenine + NADP+ + H2O
H+ + L-KYN + O2 + NADPH -> 3HKYN + H2O + NADP+
Location: cytosol
Catalyst: KMO [mitochondrial outer membrane], kynurenine 3-monooxygenase activity (EC 1.14.13.9)
Where:
  L-KYN = L-kynurenine zwitterion
  3HKYN = 3-hydroxy-L-kynurenine zwitterion
References, PMID: 4291901, 10672018
Next: step 4, step 2

Step 2: 3-hydroxykynurenine + H2O => 3-hydroxyanthranilate + alanine + H+
3HKYN + H2O -> L-Ala + H+ + 3HAA
Location: cytosol
Catalyst: KYNU dimer, kynureninase activity (EC 3.7.1.3)
Where:
  L-Ala = L-alanine zwitterion
  3HAA = 3-hydroxyanthranilate
  KYNU dimer = complex of 2 PXLP-KYNU
  PXLP-KYNU: with N6-pyridoxal phosphate-L-lysine at 276
References, PMID: 9180257
Next: step 3

Step 3: 3-hydroxyanthranilate + O2 => 2-amino-3-carboxymuconate semialdehyde
3HAA + O2 -> ACS
Location: cytosol
Catalyst: HAAO, 3-hydroxyanthranilate 3,4-dioxygenase activity (EC 1.13.11.6)
Where:
  ACS = cis,cis-2-ammonio-3-(3-oxoprop-1-enyl)but-2-enedioate(1-)
  HAAO (as a complex) = complex of HAAO, Fe2+
References, PMID: 7514594

Step 4: AADAT transaminates 3HKYN to xanthurenate
3HKYN + glyoxylate -> H2O + xanthurenate + L-glycine
Location: cytosol
Catalyst: AADAT dimer, transaminase activity (EC 2.6.1)
Where:
  L-glycine = glycine zwitterion
  AADAT dimer = complex of 2 PXLP-AADAT
  PXLP-AADAT: with N6-pyridoxal phosphate-L-lysine at 263
References, PMID: 18620547, 15880762, 29031603

Step 5: L-valine(in) = L-valine(out)
ligands of SLC7A5 [extracellular region] -> ligands of SLC7A5 [cytosol]
Catalyst: SLC7A5:SLC3A2 [plasma membrane], L-amino acid transmembrane transporter activity
Where:
  ligands of SLC7A5 = any of L-His, L-Ile, L-Leu, L-Met, L-Phe, L-Trp, L-Tyr, L-Val, L-Ala
  L-His = L-histidine zwitterion
  L-Ile = L-isoleucine zwitterion
  L-Leu = L-leucine zwitterion
  L-Met = L-methionine zwitterion
  L-Phe = L-phenylalanine zwitterion
  L-Trp = L-tryptophan zwitterion
  L-Tyr = L-tyrosine zwitterion
  L-Val = L-valine zwitterion
  SLC7A5:SLC3A2 = complex of SLC7A5, SLC3A2
References, PMID: 10391915, 18262359, 10049700
Next: step 7, step 8

Step 6: L-tryptophan(in) = L-tryptophan(out)
L-Trp [extracellular region] -> L-Trp [cytosol]
Catalyst: slc36a4 [plasma membrane], L-tryptophan transmembrane transporter activity
References, PMID: 23478338, 21097500
Next: step 7, step 8

Step 7: IDO2 dioxygenates L-Trp to NFK
L-Trp + O2 -> NFK
Location: cytosol
Catalyst: IDO2, L-tryptophan 2,3-dioxygenase activity (EC 1.13.11.11)
Where:
  NFK = N-formyl-L-kynurenine zwitterion
  IDO2 (as a complex) = complex of ferroheme, IDO2
  ferroheme = ferroheme b(2-)
References, PMID: 17671174

Step 8: TDO tetramer dioxygenates L-Trp to NFK
L-Trp + O2 -> NFK
Location: cytosol
Catalyst: TDO2 tetramer, L-tryptophan 2,3-dioxygenase activity (EC 1.13.11.11)
Where:
  TDO2 tetramer = complex of 2 ferroheme, 4 TDO2
References, PMID: 11469796, 8666386, 1907934

Step 9: PXLP-KYAT1 dimer transaminates L-KYN to KYNA
L-KYN + 2OG -> H2O + KYNA + L-Glu
Location: cytosol
Catalyst: PXLP-KYAT1 dimer, L-kynurenine:2-oxoglutarate transaminase activity (EC 2.6.1.7)
Inhibitors (-): L-Phe | I3LACT, I3PROPA
Where:
  2OG = 2-oxoglutarate(2-)
  KYNA = kynurenate
  L-Glu = L-glutamate(1-)
  PXLP-KYAT1 dimer = complex of 2 PXLP-K247-KYAT1
  PXLP-K247-KYAT1: with N6-pyridoxal phosphate-L-lysine at 247
  I3LACT, I3PROPA = any of I3LACT, I3PROPA
  I3LACT = (R)-indole-3-lactic acid
  I3PROPA = 3-(1H-indol-3-yl)propanoic acid
References, PMID: 15364907, 7883047, 8294935, 19338303, 13069505

Step 10: kynurenine + 2-oxoglutarate => 4-(2-aminophenyl)-2,4-dioxobutanoic acid + glutamate
L-KYN + 2OG -> APDBA + L-Glu
Location: mitochondrial matrix
Catalyst: AADAT dimer, L-kynurenine:2-oxoglutarate transaminase activity (EC 2.6.1.7)
Where:
  APDBA = 4-(2-aminophenyl)-2,4-dioxobutanoate
References, PMID: 18056995, 13069505

Genes (10): aadat, haao, ido2, kmo, kyat1, kynu, slc36a4, slc3a2, slc7a5, tdo2

These steps make up the pathway: Tryptophan catabolism
Reactome R-XTR-71240; GO: L-tryptophan catabolic process (GO:0006569)

Parent pathway: Amino acid and derivative metabolism

References, PMID: 1772073